Organism: Beta vulgaris
Source: MapMan bin assignment (PLAZA 5.0)

Genes assigned to this bin (3):
- EL10Ac1g01923
- EL10Ac4g07787
- EL10Ac9g21524

MapMan bin: Chromatin organisation > nucleosome remodeling > SWI/SNF chromatin remodeling complexes > BAF-type modules > component BRD
Identifier: 12.4.1.2.2
Parent bin: Chromatin organisation > nucleosome remodeling > SWI/SNF chromatin remodeling complexes > BAF-type modules
